Pathway: Novobiocin biosynthesis - Bartonella kosoy
KEGG pathway bky00401
Organism: Bartonella kosoy (Prokaryotes > Bacteria > Alphaproteobacteria > Bartonella)
Projected from a reference pathway through KEGG orthologs, so not all of it need apply to this organism.
Class: Metabolism > Biosynthesis of other secondary metabolites

Reactions:
L-Tyrosine <=> 3-(4-Hydroxyphenyl)pyruvate. L-Tyrosine + 2-Oxoglutarate <=> 3-(4-Hydroxyphenyl)pyruvate + L-Glutamate (R00734, EC 2.6.1.1). Catalysed by aspartate aminotransferase: D1093_05310.
Prephenate => 3-(4-Hydroxyphenyl)pyruvate. Prephenate + NAD+ <=> 3-(4-Hydroxyphenyl)pyruvate + CO2 + NADH + H+ (R01728, EC 1.3.1.12). Catalysed by cyclohexadieny/prephenate dehydrogenase: D1093_01110.
